KBase model GCF_000742835.1: Propanoate metabolism
Organism: Candidatus Odyssella acanthamoebae
6 reactions and 2 genes.
The model file names no subsystems; reactions are grouped by the subsystem or pathway that their identifiers have in BiGG, VMH, KEGG or MetaCyc, so a group may be only a fragment of its pathway.

1. 2-Methyl-3-oxopropanoate:NAD+ oxidoreductase (CoA-propanoylating), EC 1.2.1.27
   NAD + CoA + 3-Oxo-2-methylpropanoate <=> NADH + CO2 + Propionyl-CoA  (cytosol)
   Genes: ID47_RS10380

2. Propanoate:CoA ligase (ADP-forming), EC 6.2.1.13
   ATP + CoA + Propionate <=> ADP + Phosphate + Propionyl-CoA  (cytosol)
   Genes: ID47_RS03600

3. ATP:propanoate adenylyltransferase, EC 6.2.1.1, 6.2.1.17
   PPi + Propionyladenylate => ATP + Propionate  (cytosol)
   Genes: ID47_RS03600

4. Propionyladenylate:CoA propionyltransferase, EC 6.2.1.1, 6.2.1.17
   CoA + Propionyladenylate => AMP + H+ + Propionyl-CoA  (cytosol)
   Genes: ID47_RS03600

5. Acetoacetyl-CoA:acetate CoA-transferase, EC 2.8.3.-, 2.8.3.8
   Acetate + Acetoacetyl-CoA => Acetyl-CoA + Acetoacetate  (cytosol)

6. (S)-2-Methyl-3-oxopropanoyl-CoA:pyruvate carboxyltransferase, EC 2.1.3.1
   Pyruvate + D-methylmalonyl-CoA => Oxaloacetate + Propionyl-CoA  (cytosol)